Terpenoid backbone biosynthesis in Achromobacter xylosoxidans ERR2221245
Subsystem of AGORA2 Achromobacter xylosoxidans ERR2221245, a genome-scale metabolic model of Achromobacter xylosoxidans ERR2221245, version 2.01. It holds 18 reactions and 11 genes.

1. 1-deoxy-D-xylulose 5-phosphate synthase (DXPS), EC 4.1.3.37
   Glyceraldehyde 3-phosphate + proton + Pyruvate -> Carbon dioxide + 1-deoxy-D-xylulose 5-phosphate  (cytosol)
   Genes: ERR2221245.contigs.RAST.CDS.5110
   MetaNetX MNXR55306

2. 1-deoxy-D-xylulose reductoisomerase, reversible (DXPRIr), EC 1.1.1.267
   1-deoxy-D-xylulose 5-phosphate + proton + Nicotinamide adenine dinucleotide phosphate - reduced <-> 2-C-methyl-D-erythritol 4-phosphate + Nicotinamide adenine dinucleotide phosphate  (cytosol)
   Genes: ERR2221245.contigs.RAST.CDS.5269
   MetaNetX MNXR1818

3. 2-C-methyl-D-erythritol 4-phosphate cytidylyltransferase (MEPCT), EC 2.7.7.60
   2-C-methyl-D-erythritol 4-phosphate + CTP + proton -> 4-(cytidine 5-diphospho)-2-C-methyl-D-erythritol + Diphosphate  (cytosol)
   Genes: ERR2221245.contigs.RAST.CDS.4784
   MetaNetX MNXR69431

4. 4-(cytidine 5-diphospho)-2-C-methyl-D-erythritol kinase (CDPMEK), EC 2.7.1.148
   4-(cytidine 5-diphospho)-2-C-methyl-D-erythritol + ATP -> 2-phospho-4-(cytidine 5-diphospho)-2-C-methyl-D-erythritol + ADP + proton  (cytosol)
   Genes: ERR2221245.contigs.RAST.CDS.3552
   MetaNetX MNXR1102

5. 2-C-methyl-D-erythritol 2,4-cyclodiphosphate synthase (MECDPS), EC 4.6.1.12
   2-phospho-4-(cytidine 5-diphospho)-2-C-methyl-D-erythritol -> 2-C-methyl-D-erythritol 2,4-cyclodiphosphate + CMP  (cytosol)
   Genes: ERR2221245.contigs.RAST.CDS.4785
   MetaNetX MNXR3474

6. 2C-methyl-D-erythritol 2,4 cyclodiphosphate dehydratase (MECDPDH2), EC 1.17.7.1
   2-C-methyl-D-erythritol 2,4-cyclodiphosphate + Nicotinamide adenine dinucleotide - reduced -> 1-hydroxy-2-methyl-2-(E)-butenyl 4-diphosphate + Water + Nicotinamide adenine dinucleotide  (cytosol)
   Genes: ERR2221245.contigs.RAST.CDS.1855
   MetaNetX MNXR55700

7. 1-hydroxy-2-methyl-2-(E)-butenyl 4-diphosphate reductase (dmpp) (DMPPS), EC 1.17.1.2
   1-hydroxy-2-methyl-2-(E)-butenyl 4-diphosphate + proton + Nicotinamide adenine dinucleotide - reduced -> Dimethylallyl diphosphate + Water + Nicotinamide adenine dinucleotide  (cytosol)
   Genes: ERR2221245.contigs.RAST.CDS.5065
   MetaNetX MNXR68731

8. 4-hydroxy-3-methylbut-2-enyl diphosphate reductase (NADP), reversible (DMPPS2r), EC 1.17.1.2
   1-hydroxy-2-methyl-2-(E)-butenyl 4-diphosphate + proton + Nicotinamide adenine dinucleotide phosphate - reduced <-> Dimethylallyl diphosphate + Water + Nicotinamide adenine dinucleotide phosphate  (cytosol)
   Genes: ERR2221245.contigs.RAST.CDS.5065
   MetaNetX MNXR71767

9. 1-hydroxy-2-methyl-2-(E)-butenyl 4-diphosphate reductase (ipdp) (IPDPS), EC 1.17.1.2
   1-hydroxy-2-methyl-2-(E)-butenyl 4-diphosphate + proton + Nicotinamide adenine dinucleotide - reduced -> Water + Isopentenyl diphosphate + Nicotinamide adenine dinucleotide  (cytosol)
   Genes: ERR2221245.contigs.RAST.CDS.5065
   MetaNetX MNXR55660

10. geranylgeranyltranstransferase (GGTT), EC 2.5.1.81
   2-trans,6-trans,10-trans-geranylgeranyl diphosphate(3-) + Isopentenyl diphosphate -> all-trans-Pentaprenyl diphosphate + Diphosphate  (cytosol)
   Genes: ERR2221245.contigs.RAST.CDS.3181
   MetaNetX MNXR71442

11. trans-pentaprenyltranstransferase (PPTT), EC 2.5.1.90
   Isopentenyl diphosphate + all-trans-Pentaprenyl diphosphate -> all-trans-Hexaprenyl diphosphate + Diphosphate  (cytosol)
   Genes: ERR2221245.contigs.RAST.CDS.3181
   MetaNetX MNXR74519

12. trans-hexaprenyltranstransferase (HEXTT), EC 2.5.1.30
   all-trans-Hexaprenyl diphosphate + Isopentenyl diphosphate -> all-trans-Heptaprenyl diphosphate + Diphosphate  (cytosol)
   Genes: ERR2221245.contigs.RAST.CDS.3181
   MetaNetX MNXR69238

13. all-trans-Heptaprenyltransferase (HETT), EC 2.5.1.90
   all-trans-Heptaprenyl diphosphate + Isopentenyl diphosphate -> all-trans-Octaprenyl diphosphate + Diphosphate  (cytosol)
   Genes: ERR2221245.contigs.RAST.CDS.3181
   MetaNetX MNXR74518

14. isopentenyl-diphosphateNAD(P)+ oxidoreductase (IPDPS2), EC 1.17.1.2
   1-hydroxy-2-methyl-2-(E)-butenyl 4-diphosphate + proton + Nicotinamide adenine dinucleotide phosphate - reduced -> Water + Isopentenyl diphosphate + Nicotinamide adenine dinucleotide phosphate  (cytosol)
   Genes: ERR2221245.contigs.RAST.CDS.5065
   MetaNetX MNXR57060

15. geranylgeranyltransferase (GGT), EC 2.5.1.32
   2 2-trans,6-trans,10-trans-geranylgeranyl diphosphate(3-) <-> Prephytoene diphosphate + Diphosphate  (cytosol)
   Genes: ERR2221245.contigs.RAST.CDS.4423 or ERR2221245.contigs.RAST.CDS.4422
   MetaNetX MNXR71200

16. geranylgeranyltransferase (PPHTDK), EC 2.5.1.32
   Prephytoene diphosphate <-> Phytoene + Diphosphate  (cytosol)
   Genes: ERR2221245.contigs.RAST.CDS.4422 or ERR2221245.contigs.RAST.CDS.4423
   MetaNetX MNXR8603

17. geranylgeranyltransferase (PPHTDT), EC 2.5.1.32
   Prephytoene diphosphate <-> 15-cis-Phytoene + Diphosphate  (cytosol)
   Genes: ERR2221245.contigs.RAST.CDS.4423 or ERR2221245.contigs.RAST.CDS.4422
   MetaNetX MNXR15602

18. solanesyl-diphosphate:4-hydroxybenzoate nonaprenyltransferase (SDPNPT)
   4-hydroxybenzoate + all-trans-Nonaprenyl diphosphate; solanesyl diphosphate <-> Nonaprenyl-4-hydroxybenzoate + Diphosphate  (cytosol)
   Genes: ERR2221245.contigs.RAST.CDS.2913

Genes: ERR2221245.contigs.RAST.CDS.3552, ERR2221245.contigs.RAST.CDS.5065, ERR2221245.contigs.RAST.CDS.5269, ERR2221245.contigs.RAST.CDS.5110, ERR2221245.contigs.RAST.CDS.4423, ERR2221245.contigs.RAST.CDS.4422, ERR2221245.contigs.RAST.CDS.3181, ERR2221245.contigs.RAST.CDS.1855, ERR2221245.contigs.RAST.CDS.4785, ERR2221245.contigs.RAST.CDS.4784, ERR2221245.contigs.RAST.CDS.2913